DNA damage response > homologous recombination repair (HR) > BRCA1-BARD1 DNA-damage response heterodimer
Amborella trichopoda, MapMan bin assignment (PLAZA 5.0)

Identifier: 14.3.1
Parent bin: DNA damage response > homologous recombination repair (HR)
Child terms with annotated genes: DNA damage response > homologous recombination repair (HR) > BRCA1-BARD1 DNA-damage response heterodimer > component BRCA1/BARD1 (4)

DNA damage response > homologous recombination repair (HR) > BRCA1-BARD1 DNA-damage response heterodimer > component BRCA1/BARD1 (4):
- ATR0602G265
- ATR0736G050
- ATR0736G145
- ATR1098G120
